Tmem17
Organism: Rattus norvegicus (translated from human by orthology)
Identifier: Q5HZE5
Protein name: Transmembrane protein 17

Regulation collected from pathway and interaction resources:
Foxp3 regulates transcription of Tmem17 [HTRIdb; PMID 20554955]
Binding partners, no direction known: Yif1a [HuRI, IntAct; PMID 32296183]